Organism: Cohnella fermenti. Proteins placed by automatic annotation (unreviewed entries).

Sub-pathway: L-seryl-tRNA(Sec) from L-serine and tRNA(Sec)
Step 1 of 1: serine--tRNA ligase (EC 6.1.1.11). Genes: serS (E6C55_32765, A0A4S4BES5)
  tRNA(Sec) + L-serine + ATP = L-seryl-tRNA(Sec) + AMP + diphosphate + H(+) [RHEA:42580]
  tRNA(Ser) + L-serine + ATP = L-seryl-tRNA(Ser) + AMP + diphosphate + H(+) [RHEA:12292]

Pathway: selenocysteinyl-tRNA(Sec) biosynthesis (aminoacyl-trna biosynthesis) in Cohnella fermenti.
